Molybdopterin biosynthesis in Fictibacillus phosphorivorans

Class: Cofactor biosynthesis. Proteins placed by automatic annotation (unreviewed entries).

Member: molybdopterin molybdotransferase (EC 2.10.1.1). Genes: ABE65_007375 (A0A160IKD7), AWM68_15720 (A0A165MUY4)
  adenylyl-molybdopterin + molybdate = Mo-molybdopterin + AMP + H(+) [RHEA:35047]
Member: GTP 3',8-cyclase (EC 4.1.99.22). Genes: moaA (ABE65_017535, A0A160IQ46), moaA (AWM68_14680, A0A163PYT3)
  GTP + AH2 + S-adenosyl-L-methionine = (8S)-3',8-cyclo-7,8-dihydroguanosine 5'-triphosphate + 5'-deoxyadenosine + L-methionine + A + H(+) [RHEA:49576]
Member: cyclic pyranopterin monophosphate synthase (EC 4.6.1.17). Genes: moaC (ABE65_002780, A0A160IKN7), moaC (AWM68_20485, A0A165NE98)
  (8S)-3',8-cyclo-7,8-dihydroguanosine 5'-triphosphate = cyclic pyranopterin phosphate + diphosphate [RHEA:49580]
Other members. Genes: ABE65_015605 (A0A160IPR1), ABE65_007390 (A0A161IPM6), AWM68_15705 (A0A161RQD1), AWM68_10545 (A0A165N4K0)
